Pathway: Carbon fixation pathways in prokaryotes - Rubellicoccus peritrichatus
KEGG pathway puo00720
Organism: Rubellicoccus peritrichatus (Prokaryotes > Bacteria > Verrucomicrobiota > Rubellicoccus)
Derived from the reference map by orthology, which does not show that the pathway is active here.
Class: Metabolism > Energy metabolism

Carbon fixation is an important pathway for autotrophs living in various environments. Plants and cyanobacteria fix CO2 as organic compounds using solar energy mainly by the reductive pentose phosphate cycle (also called Calvin cycle, Calvin-Benson cycle, or Calvin-Benson-Bassham cycle). There are, at least, five additional carbon fixation pathways known to exist in autotrophic bacteria and archaea, which differ in reducing compounds, energy source, and oxygen sensitivity of enzymes. (i) The reductive citric acid cycle (Arnon-Buchanan cycle) is found in microaerophiles and anaerobes, such as green sulfur bacteria. In one complete turn of this cycle, four molecules of CO2 are fixed by the enzymes that are sensitive to oxygen, resulting in the production of one molecule of oxaloacetate, which is itself an intermediate of the cycle. (ii) The reductive acetyl-CoA pathway (Wood-Ljungdahl pathway) is found in strictly anaerobic bacteria and archaea (Proteobacteria, Planctomycetes, Spirochaetes, and Euryarchaeota), some of which are methane-forming. A bifunctional enzyme, carbon monoxide dehydrogenase/acetyl-CoA synthase, catalyzes the reactions from CO2 to CO and from CO2 to a methyl group, and then to generate acetyl-CoA. (iii) The 3-hydroxypropionate bicycle is found in some green non-sulphur bacteria of the family Chloroflexaceae. In one complete turn of this bicycle, three molecules of bicarbonate are converted into one molecule of pyruvate. In addition, this bicycle provides the secondary benefit of useful intermediates for biosynthesis: acetyl-CoA, glyoxylate, and succinyl-CoA. (iv) The hydroxypropionate-hydroxybutyrate cycle is found in aerobic Crenarchaeota, Acidianus, Metallosphaera, and Sulfolobales. Some of the intermediates and the carboxylation reactions are the same as in the 3-hydroxypropionate bicycle. One complete turn of this cycle generates two molecules of acetyl-CoA, one of which is reutilized in the the cycle and the other is removed for cell material biosynthesis. (v) The dicarboxylate-hydroxybutyrate cycle was named after its intermediates: succinate (a kind of dicarboxylate) and hydroxybutyrate. This cycle has been found only in Ignicoccus hospitals, a strictly anaerobic hyperthermophilic archaea. Recent genome study suggests that this cycle may exist in Desulfurococcales (to which Ignicoccus belongs) and Thermoproteales (a taxon close to the origin of archaea). The first half of the cycle, from acetyl-CoA to succinate-CoA, corresponds to the reductive citric acid cycle and the latter half of the cycle, from succinate-CoA to two molecules of acetyl-CoA, corresponds to the hydroxypropionate-hydroxybutyrate cycle.

## Phosphate acetyltransferase-acetate kinase pathway, acetyl-CoA => acetate (module M00579, complete in this genome)
(1) Acetyl-CoA <=> Acetyl phosphate. Acetyl-CoA + Orthophosphate <=> CoA + Acetyl phosphate (R00230, EC 2.3.1.8). Catalysed by phosphate acetyltransferase: RZN69_01805; putative phosphotransacetylase: RZN69_00575.
(2) Acetyl phosphate <=> Acetate. ATP + Acetate <=> ADP + Acetyl phosphate (R00315, EC 2.7.2.1). Catalysed by acetate kinase: RZN69_00590.

## Reductive citrate cycle (Arnon-Buchanan cycle) (module M00173, partly present)
(1) Acetyl-CoA => Pyruvate. 2 Reduced ferredoxin + Acetyl-CoA + CO2 + 2 H+ <=> 2 Oxidized ferredoxin + Pyruvate + CoA (R01196, EC 1.2.7.1). Catalysed by pyruvate-ferredoxin/flavodoxin oxidoreductase: nifJ (RZN69_07825). Alternatively: Pyruvate + CoA + Oxidized flavodoxin <=> Acetyl-CoA + CO2 + Reduced flavodoxin (R10866, EC 1.2.8.1). Catalysed by pyruvate-ferredoxin/flavodoxin oxidoreductase: nifJ.
(2) Pyruvate => Phosphoenolpyruvate. ATP + Pyruvate + Orthophosphate <=> AMP + Phosphoenolpyruvate + Diphosphate (R00206, EC 2.7.9.1). Catalysed by pyruvate, orthophosphate dikinase: ppdK (RZN69_13355).
(3) Phosphoenolpyruvate => Oxaloacetate. Orthophosphate + Oxaloacetate <=> H2O + Phosphoenolpyruvate + CO2 (R00345, EC 4.1.1.31). Catalysed by phosphoenolpyruvate carboxylase: RZN69_19330.
* Alternative to steps 2-3: Pyruvate => Oxaloacetate. ATP + Pyruvate + HCO3- <=> ADP + Orthophosphate + Oxaloacetate (R00344, EC 6.4.1.1). Catalysed by pyruvate carboxylase: RZN69_04905.
(4) Oxaloacetate => (S)-Malate. (S)-Malate + NAD+ <=> Oxaloacetate + NADH + H+ (R00342, EC 1.1.1.37). Catalysed by malate dehydrogenase: RZN69_07800.
(5) (S)-Malate <=> Fumarate. (S)-Malate <=> Fumarate + H2O (R01082, EC 4.2.1.2). Catalysed by fumarate hydratase, class II: RZN69_19780.
(6) Fumarate <=> Succinate. Quinone + Succinate <=> Hydroquinone + Fumarate (R02164, EC 1.3.5.1). Catalysed by succinate dehydrogenase flavoprotein subunit: RZN69_00865; succinate dehydrogenase iron-sulfur subunit: RZN69_00860; succinate dehydrogenase cytochrome b subunit: RZN69_00870.
(7) Succinate => Succinyl-CoA. ATP + Succinate + CoA <=> ADP + Orthophosphate + Succinyl-CoA (R00405, EC 6.2.1.5). Catalysed by succinyl-CoA synthetase alpha subunit: sucD (RZN69_00375); succinyl-CoA synthetase beta subunit: sucC (RZN69_00370).
(8) Succinyl-CoA => 2-Oxoglutarate. Reaction R01197. No gene is listed for this step.
(9) 2-Oxoglutarate => Isocitrate. Isocitrate + NADP+ <=> 2-Oxoglutarate + CO2 + NADPH + H+ (R00267, EC 1.1.1.42). Catalysed by isocitrate dehydrogenase: RZN69_09745.
(10) Isocitrate => cis-Aconitate. Isocitrate <=> cis-Aconitate + H2O (R01900, EC 4.2.1.3). Catalysed by aconitate hydratase A / 2-methylisocitrate dehydratase: acnA (RZN69_01560).
(11) cis-Aconitate => Citrate. Citrate <=> cis-Aconitate + H2O (R01325, EC 4.2.1.3). Catalysed by aconitate hydratase A / 2-methylisocitrate dehydratase: acnA.
(12) Citrate => (3S)-Citryl-CoA. Reaction R01322. No gene is listed for this step.
(13) (3S)-Citryl-CoA => Oxaloacetate + Acetyl-CoA. Reaction R00354. No gene is listed for this step.

## Further reactions
* Acetyl-CoA => Malonyl-CoA. ATP + Acetyl-CoA + HCO3- <=> ADP + Orthophosphate + Malonyl-CoA (R00742, EC 6.4.1.2). Catalysed by acetyl-CoA carboxylase, biotin carboxylase subunit: accC (RZN69_02325); acetyl-CoA carboxylase carboxyl transferase subunit alpha: RZN69_10020; acetyl-CoA carboxylase carboxyl transferase subunit beta: accD (RZN69_05615); acetyl-CoA carboxylase biotin carboxyl carrier protein: accB (RZN69_02330).
* (S)-Methylmalonyl-CoA => (R)-Methylmalonyl-CoA. (R)-Methylmalonyl-CoA <=> (S)-Methylmalonyl-CoA (R02765, EC 5.1.99.1). Catalysed by methylmalonyl-CoA/ethylmalonyl-CoA epimerase: mce (RZN69_16420).
* (R)-Methylmalonyl-CoA <=> Succinyl-CoA (R00833, EC 5.4.99.2). Catalysed by methylmalonyl-CoA mutase: RZN69_16425, scpA (RZN69_16430).
* 10-Formyltetrahydrofolate => 5,10-Methenyltetrahydrofolate. 5,10-Methenyltetrahydrofolate + H2O <=> 10-Formyltetrahydrofolate + H+ (R01655, EC 3.5.4.9). Catalysed by methylenetetrahydrofolate dehydrogenase (NADP+) / methenyltetrahydrofolate cyclohydrolase: folD (RZN69_01045).
* 5,10-Methenyltetrahydrofolate => 5,10-Methylenetetrahydrofolate. 5,10-Methylenetetrahydrofolate + NADP+ <=> 5,10-Methenyltetrahydrofolate + NADPH (R01220, EC 1.5.1.5). Catalysed by methylenetetrahydrofolate dehydrogenase (NADP+) / methenyltetrahydrofolate cyclohydrolase: folD.
* Acetate => Acetyl-CoA. ATP + Acetate + CoA <=> AMP + Diphosphate + Acetyl-CoA (R00235, EC 6.2.1.1). Catalysed by acetyl-CoA synthetase: acs (RZN69_09075).

## Modules complete in this genome
* Phosphate acetyltransferase-acetate kinase pathway, acetyl-CoA => acetate (M00579)
